Protein lipoylation via endogenous pathway in Protaetiibacter intestinalis

Class: Protein modification. Proteins placed by automatic annotation (unreviewed entries).

Sub-pathway: protein N(6)-(lipoyl)lysine from octanoyl-[acyl-carrier-protein]
Step 1 of 2: lipoyl(octanoyl) transferase (EC 2.3.1.181). Genes: lipB (D7I47_13560, A0A387BKZ6)
  octanoyl-[ACP] + L-lysyl-[protein] = N(6)-octanoyl-L-lysyl-[protein] + holo-[ACP] + H(+) [RHEA:17665]
Step 2 of 2: lipoyl synthase (EC 2.8.1.8). Genes: lipA (D7I47_13565, A0A387BB81)
  [[Fe-S] cluster scaffold protein carrying a second [4Fe-4S](2+) cluster] + N(6)-octanoyl-L-lysyl-[protein] + 2 oxidized [2Fe-2S]-[ferredoxin] + 2 S-adenosyl-L-methionine + 4 H(+) = [[Fe-S] cluster scaffold protein] + N(6)-[(R)-dihydrolipoyl]-L-lysyl-[protein] + 4 Fe(3+) + 2 hydrogen sulfide + 2 5'-deoxyadenosine + 2 L-methionine + 2 reduced [2Fe-2S]-[ferredoxin] [RHEA:16585]
